Xylan Metabolism in Vibrio natriegens NBRC 15636 = ATCC 14048 = DSM 759
Subsystem of model_violacein_fad (27410/group-assignment-2021-group_1_vibrio_natriegens_2021), a genome-scale metabolic model of Vibrio natriegens NBRC 15636 = ATCC 14048 = DSM 759. It holds 4 reactions and 1 gene.
The model file names no subsystems; reactions are grouped by the subsystem or pathway that their identifiers have in BiGG, VMH, KEGG or MetaCyc, so a group may be only a fragment of its pathway.

reaction | equation | compartment | EC | gene rule | PMID
Alpha-glucuronidase, de-branching xylan | H2O + Xylan (4 backbone units, 1 glcur side chain) <-> D-Glucuronate + Xylotetraose | cytosol | - | - | -
Exo-xylosidase | 3 H2O + Xylotetraose <-> 4 D-Xylose | cytosol | - | WP_020335339.1 | -
Exo-xylosidase | 2 H2O + Xylotriose <-> 3 D-Xylose | cytosol | - | WP_020335339.1 | -
Exo-xylosidase | H2O + Xylobiose <-> 2 D-Xylose | cytosol | - | WP_020335339.1 | -